L-leucine biosynthesis in Candidatus Filomicrobium marinum

Class: Amino-acid biosynthesis. Proteins placed by automatic annotation (unreviewed entries).

Sub-pathway: L-leucine from 3-methyl-2-oxobutanoate
Step 1 of 4: 2-isopropylmalate synthase (EC 2.3.3.13). Genes: leuA (YBN1229_v1_3299, A0A0D6JIU1)
  3-methyl-2-oxobutanoate + acetyl-CoA + H2O = (2S)-2-isopropylmalate + CoA + H(+) [RHEA:21524]
Step 2 of 4: 3-isopropylmalate dehydratase (EC 4.2.1.33). Genes: leuD (YBN1229_v1_0912, A0A0D6JBX4), leuC (YBN1229_v1_0916, A0A0D6JCQ6), leuC (YBN1229_v1_3524, A0A0D6JJI7), leuD (YBN1229_v1_3523, A0A0D6JKA7)
  (2R,3S)-3-isopropylmalate = (2S)-2-isopropylmalate [RHEA:32287]
Step 3 of 4: 3-isopropylmalate dehydrogenase (EC 1.1.1.85). Genes: leuB (YBN1229_v1_0891, A0A0D6JCN6)
  (2R,3S)-3-isopropylmalate + NAD(+) = 4-methyl-2-oxopentanoate + CO2 + NADH [RHEA:32271]
Step 4 of 4: branched-chain-amino-acid transaminase (EC 2.6.1.42). Genes: ilvE (YBN1229_v1_2450, A0A0D6JH46)
  L-leucine + 2-oxoglutarate = 4-methyl-2-oxopentanoate + L-glutamate [RHEA:18321]
  L-valine + 2-oxoglutarate = 3-methyl-2-oxobutanoate + L-glutamate [RHEA:24813]
  L-isoleucine + 2-oxoglutarate = (S)-3-methyl-2-oxopentanoate + L-glutamate [RHEA:24801]
